Selenocompound metabolism - Mycolicibacterium neoaurum NRRL B-3805
KEGG pathway myn00450
Organism: Mycolicibacterium neoaurum NRRL B-3805 (Prokaryotes > Bacteria > Actinomycetota > Mycolicibacterium)
The steps and any description are KEGG's general ones. This genome's genes are matched to them by orthology.
Class: Metabolism > Metabolism of other amino acids

Reactions:
L-Selenocysteine => L-Alanine + Hydrogen selenide. L-Selenocysteine + Reduced acceptor <=> Hydrogen selenide + L-Alanine + Acceptor (R03599, EC 4.4.1.16). Catalysed by cysteine desulfurase / selenocysteine lyase: MyAD_13145, MyAD_18545.
Selenate => Adenylyl selenate. ATP + Selenate <=> Diphosphate + Adenylyl selenate (R04929, EC 2.7.7.4). Catalysed by bifunctional enzyme CysN/CysC: MyAD_03765, MyAD_19990; sulfate adenylyltransferase subunit 2: MyAD_03770, MyAD_19995.
Se-Methyl-L-selenocysteine => Methaneselenol. Se-Methyl-L-selenocysteine + H2O <=> Pyruvate + Ammonia + Methaneselenol (R09366, EC 4.4.1.1). Catalysed by cystathionine gamma-lyase: MyAD_10525.
L-Selenocysteine => L-Selenocystathionine. O-Phosphorylhomoserine + L-Selenocysteine <=> L-Selenocystathionine + Orthophosphate (R04944, EC 2.5.1.48). Catalysed by cystathionine gamma-synthase: MyAD_21135.
Selenohomocysteine => L-Selenomethionine. Selenohomocysteine + 5-Methyltetrahydropteroyltri-L-glutamate <=> L-Selenomethionine + Tetrahydropteroyltri-L-glutamate (R09365, EC 2.1.1.13, 2.1.1.14). Catalysed by 5-methyltetrahydrofolate--homocysteine methyltransferase: MyAD_13880; 5-methyltetrahydropteroyltriglutamate--homocysteine methyltransferase: MyAD_03860.
L-Selenomethionine => Methaneselenol. L-Selenomethionine + H2O <=> Methaneselenol + Ammonia + 2-Oxobutanoate (R04770, EC 4.4.1.1). Catalysed by cystathionine gamma-lyase: MyAD_10525.
L-Selenomethionine => Selenomethionyl-tRNA(Met). ATP + L-Selenomethionine + tRNA(Met) <=> AMP + Diphosphate + Selenomethionyl-tRNA(Met) (R04773, EC 6.1.1.10). Catalysed by methionyl-tRNA synthetase: MyAD_21750.
L-Selenocysteine => L-Selenocystathionine. O-Succinyl-L-homoserine + L-Selenocysteine <=> L-Selenocystathionine + Succinate (R04946, EC 2.5.1.48). Catalysed by cystathionine gamma-synthase: MyAD_21135.
Selenate => Selenite. Selenite + H2O + Ferricytochrome c <=> Selenate + Ferrocytochrome c (R07229, EC 1.97.1.9). Catalysed by putative selenate reductase molybdopterin-binding subunit: MyAD_24130.
Selenite => Hydrogen selenide. Hydrogen selenide + 3 NADP+ + 3 H2O <=> Selenite + 3 NADPH + 5 H+ (R03596, EC 1.8.1.9). Catalysed by thioredoxin reductase (NADPH): MyAD_02170, MyAD_06885, MyAD_13165.
Methylselenic acid => Methaneselenol. 2 NADPH + 2 H+ + Methylselenic acid <=> 2 NADP+ + 2 H2O + Methaneselenol (R09372, EC 1.8.1.9). Catalysed by thioredoxin reductase (NADPH): MyAD_02170, MyAD_06885, MyAD_13165.

Compounds on the reference map, across all species:
Protein; L-Alanine; Hydrogen selenide; Dimethyl selenide; Selenophosphoric acid; L-Selenomethionine; Selenomethionyl-tRNA(Met); Selenite; Adenylyl selenate; L-Selenocysteine; Se-Methyl-L-selenocysteine; Se-Methylselenomethionine; gamma-Glutamyl-Se-methylselenocysteine; Selenate; Selenohomocysteine; L-Selenocystathionine; Methaneselenol; L-Seryl-tRNA(Sec); L-Selenocysteinyl-tRNA(Sec); O-Phosphoseryl-tRNA(Sec); Selenodiglutathione; Glutathioselenol; Trimethylselenonium; 1-Methylseleno-N-acetyl-D-galactosamine; Methylselenic acid; Methylselenopyruvate; Methylselenocysteine Se-oxide
